GMP biosynthesis in Tyto alba

Class: Purine metabolism. Proteins placed by automatic annotation (unreviewed entries).

Sub-pathway: GMP from XMP (L-Gln route)
Step 1 of 1: GMP synthase (glutamine-hydrolyzing) (EC 6.3.5.2). Genes: N341_04224 (A0A093FP46)
  XMP + L-glutamine + ATP + H2O = GMP + L-glutamate + AMP + diphosphate + 2 H(+) [RHEA:11680]
